Organism: Alistipes indistinctus YIT 12060
Category: Metabolic
Propagated by homology from PW002021

Description:
Oxaloglycolate (2-Hydroxy-3-oxosuccinate) interacts with a tartrate dehydrogenase resulting in a L-tartrate. L-tartrate then interacts with tartrate dehydrogenase resulting in a Oxaloacetate. Oxaloacetate and acetyl-coa interact to result in a citrate which is processed by a aconitate hydratase resulting in a cis-Aconitate and further more into a isocitrate which will eventually be procressed into a glyoxylic acid. Glyoxylic acid can either be metabolized into L-malic acid by a reaction with acetyl-CoA and Water through a malate synthase G which also releases hydrogen ion and Coenzyme A. L-malic acid is then incorporated into the TCA cycle. Glyoxylic acid can also be metabolized by glyoxylate carboligase, releasing a carbon dioxide and tartronate semialdehyde. The latter compound is then reduced by an NADH driven tartronate semialdehyde reductase 2 resulting in glyceric acid. Glyceric acid is phosphorylated by a glycerate kinase 2 resulting in a 3-phosphoglyceric acid. This compound is then integrated into various other pathways: cysteine biosynthesis, serine biosynthesis and glycolysis and pyruvate dehydrogenase.

Reactions among these elements:
1. Water + cis-Aconitic acid <=> Isocitric acid; enzyme: aconitate hydratase
2. Water + cis-Aconitic acid <=> Citric acid; enzyme: aconitate hydratase
3. Oxalacetic acid + Water + Acetyl-CoA => Citric acid + Coenzyme A + Hydrogen Ion; enzyme: citrate synthase
4. Oxalacetic acid => Citric acid

Proteins:
6-phosphogluconate dehydrogenase, decarboxylating; Uroporphyrinogen decarboxylase; 3-isopropylmalate dehydratase large subunit; aconitate hydratase; Citrate synthase; Fumarate hydratase class I; 3-isopropylmalate dehydrogenase; Pyruvate dehydrogenase

Genes in the diagram:
leuC, HMPREF9450_00140, HMPREF9450_01644

Compounds and other labels in the diagram:
2-Hydroxy-3-oxosuccinate; 3-isopropylmalate dehydrogenase ; 3-Phosphoglyceric acid; Acetyl-CoA; Adenosine diphosphate; Adenosine triphosphate; Carbon dioxide; cis-Aconitic acid; Citric acid; Coenzyme A; Glyceric acid; Glyoxylic acid; Hydrogen Ion; Isocitric acid; L-Malic acid; Magnesium; NAD; NADH; Oxalacetic acid; Protein; Succinic acid; Tartaric acid; Tartronate semialdehyde; Water

Pathway: Glycolate and Glyoxylate Degradation II (PW555656)